Biotin biosynthesis in Gluconacetobacter diazotrophicus PA1 5

Class: Cofactor biosynthesis. Proteins placed by automatic annotation (unreviewed entries).

Sub-pathway: 7,8-diaminononanoate from 8-amino-7-oxononanoate (SAM route)
Step 1 of 1: adenosylmethionine--8-amino-7-oxononanoate transaminase (EC 2.6.1.62). Genes: bioA (GDI1919, A9HJ55)
  (8S)-8-amino-7-oxononanoate + S-adenosyl-L-methionine = S-adenosyl-4-methylsulfanyl-2-oxobutanoate + (7R,8S)-7,8-diammoniononanoate [RHEA:16861]

Sub-pathway: biotin from 7,8-diaminononanoate
Step 1 of 2: dethiobiotin synthase (EC 6.3.3.3). Genes: bioD (GDI1922, A9HJ62)
  (7R,8S)-7,8-diammoniononanoate + CO2 + ATP = (4R,5S)-dethiobiotin + ADP + phosphate + 3 H(+) [RHEA:15805]
